Organism: Antarctobacter albus. Proteins placed by automatic annotation (unreviewed entries).

Other members. Genes: OA50_02434 (A0A0B3RP02), OA50_00603 (A0A0B3SWF6)

Pathway: urate degradation (purine metabolism) in Antarctobacter albus.
